superoxide radicals degradation

Organism: Zea mays Il14H
Source: MaizeGDB_E2P2_Il14H E2P2 pathway table (computationally predicted pathway/genome database)

Identifier: DETOX1-PWY
Synonyms: removal of superoxide radicals
Pathway class: Reactive Oxygen Species Degradation
Part of: reactive oxygen species degradation
Evidence in the reference record: experimental

Summary (from the reference record of this pathway):
General background: All organisms living in an aerobic environment are exposed to reactive oxygen species (ROS) that are formed through metabolic processes and various environmental stresses such as drought, air pollutants, UV light and high light intensities, chilling temperatures and external chemicals [PMID 11997379]. ROS such as superoxide- and hydroxyl radicals as well as hydrogen peroxide can cause significant damage to cell organelles accommodating vital metabolic processes such as photosynthesis and respiration. Plants have developed a defense system to face oxidative stress and scavenge oxidative radicals in form of enzymes that can detoxify ROS, such as superoxide dismutase (SOD) and catalase (CAT) (this pathway). Active oxygen species are produced during the beta-oxidation of fatty acids or as a result of photorespiration [PMID 8819328]. Arabidopsis thaliana, a member of the mustard family (oilseed plants) stores energy reserves preliminary as lipids that undergo β-oxidation during germination. As a result of that metabolic process H2O2 is produced which is detoxified by catalase. Superoxide radicals are by-products of any electron chain operating in plant cells which are disposed by superoxide dismutase. As a result ROS can be found in any compartment of the cell and plants have developed small gene families encoding for SOD and CAT that are operating in the various cell compartments [PMID 9765550] [PMID 9214587]. About the pathway: SOD's represent the first line of defense against ROS converting superoxide radicals to hydrogen peroxide and water. SOD's are differentiated with regard to their metal cofactor. There are iron-dependent, manganese-dependent and copper/zinc-dependent SOD's found in plants which differ not only by their metal cofactor but also by their subcellular location. FeSOD's are located in chloroplasts and are regarded as the most ancient SOD group. MnSOD's are found in the mitochondrion and the peroxisome and are structurally very similar to FeSOD's. The last group, the Cu-ZnSOD's operates in chloroplasts, the cytosol and even extracellular space. They are structurally very different from the other two SOD groups because of the different electrical properties of copper in comparison to iron or manganese that caused a major structural change of the protein [PMID 11997379]. To date seven SOD's have been identified Arabidopsis, three of them iron-dependent, three having copper as metal cofactor and one manganese-dependent SOD [PMID 1731963] [PMID 2263641] [PMID 9765550]. It has been demonstrated that a copper-chaperone (AtCCS, At1g12520) is crucial for the activation of all three Cu/Zn-dependent SOD's in Arabdiopsis. The SOD holoenzyme usually constitutes either a homodimer or a homotetramer. However, the exact composition of the SOD's in Arabidopsis is currently not known and remains to be verified (here displayed as polypeptides). Catalase is second in the defense line against active oxygen converting hydrogen peroxide into water and oxygen. Three genes encoding subunits of catalase and at least 6 catalase isoenzymes have been identified in Arabidopsis so far [PMID 12232134] [PMID 9214587] [PMID 8819328] [PMID 8668130]. Besides their implication in detoxifying ROS, catalase is thought to play a role in the signal transduction pathway in plants leading to the development of SAR (systemic aquired resistance) [PMID 7953568]. The functional protein of catalase is a tetramer but the question whether it exists as homo- or heterotetramer of the corresponding subunits remains to be investigated.

Reaction steps:
1. 2 superoxide + 2 H+ => hydrogen peroxide + dioxygen (EC 1.15.1.1; SUPEROX-DISMUT-RXN; location: periplasm (sensu Gram-negative Bacteria), cytosol)
   enzyme: superoxide dismutase, encoded by Zm00028ab009140, Zm00028ab017300, Zm00028ab039710, Zm00028ab277240, Zm00028ab292750, Zm00028ab338680, Zm00028ab356200, Zm00028ab387360, Zm00028ab388890, Zm00028ab404700, Zm00028ab423110, Zm00028ab423790
2. 2 hydrogen peroxide => 2 H2O + dioxygen (EC 1.11.1.6, 1.11.1.21; CATAL-RXN; location: periplasm (sensu Gram-negative Bacteria), cytosol)
   no enzyme is linked to this step in the database

Genes (12): Zm00028ab009140, Zm00028ab017300, Zm00028ab039710, Zm00028ab277240, Zm00028ab292750, Zm00028ab338680, Zm00028ab356200, Zm00028ab387360, Zm00028ab388890, Zm00028ab404700, Zm00028ab423110, Zm00028ab423790
